Pyridoxine 5'-phosphate biosynthesis in Geospiza fortis

Class: Cofactor biosynthesis. Proteins placed by automatic annotation (unreviewed entries).

Sub-pathway: pyridoxine 5'-phosphate from D-erythrose 4-phosphate
Step 3 of 5: phosphoserine transaminase (EC 2.6.1.52). Genes: PSAT1 (A0A8N5EQM0)
  O-phospho-L-serine + 2-oxoglutarate = 3-phosphooxypyruvate + L-glutamate [RHEA:14329]
